Organism: Parvimonas micra KCOM 1535 ChDC B708, genome GCF_000800295.1 (Tissierellia); 5 of 8 orthologous groups of one pathway present.

- PlsC, 1-acyl-sn-glycerol-3-phosphate acyltransferase (COG0204; EC 2.3.1.51): NW74_RS04450 (WP_041954058.1, 196 aa)
  a 1-acyl-sn-glycero-3-phosphate + an acyl-CoA = a 1,2-diacyl-sn-glycero-3-phosphate + CoA
- CdsA, CDP-diglyceride synthetase (COG0575; EC 2.7.7.41): NW74_RS04390 (WP_041954045.1, 260 aa)
  a 1,2-diacyl-sn-glycero-3-phosphate + CTP + H(+) = a CDP-1,2-diacyl-sn-glycerol + diphosphate
- Cls, Phosphatidylserine/phosphatidylglycerophosphate/cardiolipin synthase (COG1502; EC 2.7.8.8): NW74_RS06290 (WP_029949896.1, 514 aa)
  a CDP-1,2-diacyl-sn-glycerol + L-serine = a 1,2-diacyl-sn-glycero-3-phospho-L-serine + CMP + H(+)
- PgsA, Phosphatidylglycerophosphate synthase (COG0558; EC 2.7.8.5): NW74_RS03915 (WP_004833363.1, 180 aa)
  a CDP-1,2-diacyl-sn-glycerol + sn-glycerol 3-phosphate = a 1,2-diacyl-sn-glycero-3-phospho-(1'-sn-glycero-3'-phosphate) + CMP + H(+)
- PgpB, Membrane-associated phospholipid phosphatase (COG0671; EC 3.1.3.27): NW74_RS02675 (WP_004833690.1, 209 aa), NW74_RS02680 (WP_004833689.1, 203 aa)
  a 1,2-diacyl-sn-glycero-3-phospho-(1'-sn-glycero-3'-phosphate) + H2O = a 1,2-diacyl-sn-glycero-3-phospho-(1'-sn-glycerol) + phosphate
Not found in this genome: PlsB (COG2937), Psd (COG0688), PgpA (COG1267)

Pathway or system: Phospholipid biosynthesis.
